# Aminopropylcadaverine Biosynthesis (SMP0471182, PW491652)

Organism: Cetobacterium somerae ATCC BAA-474
Category: Metabolite Pathway / Metabolic
Propagated by homology from SMP0002053

## Description
Aminopropylcadaverine, a polyamine, is the final product of aminopropylcadaverine biosynthesis pathway. Polyamines are involved in protein synthesis, DNA and RNA related processes, as well as the facilitation of cell stress resistance and membrane integrity; therefore polyamines are essential for cell growth. In this pathway, L-lysine is produced by lysine biosynthesis, then lysine decarboxylase will convert L-lysine into cadaverine. In the final step, spermidine synthase will catalyze cadaverine and decarboxy-SAM to aminopropylcadaverine as well as 5'-Methylthioadenosine.

## Proteins
Biodegradative arginine decarboxylase

## Genes in the diagram
speE

## Compounds and other labels in the diagram
5'-Methylthioadenosine; Aminopropylcadaverine; Cadaverine; Carbon dioxide; Decarboxy-SAM; Hydrogen Ion; L-Lysine